Gut microbiome atlas model msp_1053: Nicotinate and nicotinamide metabolism
Organism: unclassified Clostridiales Family XIII. Incertae Sedis (metagenomic species pangenome msp_1053)
13 reactions.
The model file names no subsystems; reactions are grouped by the subsystem or pathway that their identifiers have in BiGG, VMH, KEGG or MetaCyc, so a group may be only a fragment of its pathway.

1. ATP:NAD+ 2'-phosphotransferase (rxn00077), EC 2.7.1.23
   ATP + NAD => NADP + ADP  (cytosol)

2. ATP:nicotinamide-nucleotide adenylyltransferase (rxn00105), EC 2.7.7.1, 2.7.7.18
   ATP + Nicotinamide ribonucleotide <=> NAD + PPi  (cytosol)

3. 2,3-Dimethylmalate pyruvate-lyase (rxn00987), EC 4.1.3.32
   2,3-Dimethylmalate => Pyruvate + Propionate  (cytosol)

4. Nicotinamide-D-ribonucleotide amidohydrolase (rxn01669), EC 3.5.1.42
   H2O + Nicotinamide ribonucleotide => NH3 + Nicotinate ribonucleotide  (cytosol)

5. Nicotinate D-ribonucleotide:pyrophosphate phosphoribosyltransferase (rxn01265), EC 2.4.2.11
   PPi + Nicotinate ribonucleotide <=> H+ + PRPP + Niacin  (cytosol)

6. Nicotinate-nucleotide:pyrophosphate phosphoribosyltransferase (rxn02402), EC 2.4.2.19
   CO2 + PPi + Nicotinate ribonucleotide <=> 2 H+ + PRPP + Quinolinate  (cytosol)

7. Nicotinate D-ribonucleoside:orthophosphate ribosyltransferase (rxn01647), EC 2.4.2.1
   Phosphate + Nicotinate D-ribonucleoside <=> Niacin + Ribose 1-phosphate  (cytosol)

8. N-Ribosylnicotinamide:orthophosphate ribosyltransferase (rxn01646), EC 2.4.2.1
   Phosphate + N-Ribosylnicotinamide <=> Nicotinamide + Ribose 1-phosphate  (cytosol)

9. ATP:nicotinamide-nucleotide adenylyltransferase (rxn02155), EC 2.7.7.1, 2.7.7.18
   ATP + Nicotinate ribonucleotide <=> PPi + Deamido-NAD  (cytosol)

10. Deamino-NAD+:ammonia ligase (AMP-forming) (rxn00138), EC 6.3.1.5
   ATP + NH3 + Deamido-NAD => NAD + PPi + AMP  (cytosol)

11. Nicotinate D-ribonucleotide phosphohydrolase (rxn02400), EC 3.1.3.5
   H2O + Nicotinate ribonucleotide => Phosphate + H+ + Nicotinate D-ribonucleoside  (cytosol)

12. Nicotinamide ribonucleotide phosphohydrolase (rxn01670), EC 3.1.3.5
   H2O + Nicotinamide ribonucleotide => Phosphate + H+ + N-Ribosylnicotinamide  (cytosol)

13. N-Ribosylnicotinamide ribohydrolase (rxn00942), EC 3.2.2.1
   H2O + N-Ribosylnicotinamide => H+ + D-Ribose + Nicotinamide  (cytosol)